Pathway: Methane metabolism - Haloarcula taiwanensis
KEGG pathway hta00680
Organism: Haloarcula taiwanensis (Prokaryotes > Archaea > Methanobacteriota > Haloarcula)
Genes are placed on KEGG's reference pathway by orthology. The organism may not use every step.
Class: Metabolism > Energy metabolism

F420 biosynthesis, archaea (module M00378, complete in this genome)
1) 5-Amino-6-(1-D-ribitylamino)uracil => 5-Amino-5-(4-hydroxybenzyl)-6-(D-ribitylimino)-5,6-dihydrouracil. 5-Amino-6-(1-D-ribitylamino)uracil + L-Tyrosine + S-Adenosyl-L-methionine <=> 5-Amino-5-(4-hydroxybenzyl)-6-(D-ribitylimino)-5,6-dihydrouracil + Iminoglycine + L-Methionine + 5'-Deoxyadenosine (R12161, EC 2.5.1.147). Catalysed by 5-amino-6-(D-ribitylamino)uracil---L-tyrosine 4-hydroxyphenyl transferase: BVU17_02560.
2) 5-Amino-5-(4-hydroxybenzyl)-6-(D-ribitylimino)-5,6-dihydrouracil => 7,8-Didemethyl-8-hydroxy-5-deazariboflavin. 5-Amino-5-(4-hydroxybenzyl)-6-(D-ribitylimino)-5,6-dihydrouracil + S-Adenosyl-L-methionine <=> 7,8-Didemethyl-8-hydroxy-5-deazariboflavin + Ammonia + L-Methionine + 5'-Deoxyadenosine (R12162, EC 4.3.1.32). Catalysed by 7,8-didemethyl-8-hydroxy-5-deazariboflavin synthase: BVU17_02565.
3) New starting compound: (2S)-2-Phospholactate => (2S)-Lactyl-2-diphospho-5'-guanosine. (2S)-2-Phospholactate + GTP <=> (2S)-Lactyl-2-diphospho-5'-guanosine + Diphosphate (R09397, EC 2.7.7.68). Catalysed by 2-phospho-L-lactate/phosphoenolpyruvate guanylyltransferase: BVU17_02580.
4) (2S)-Lactyl-2-diphospho-5'-guanosine + 7,8-Didemethyl-8-hydroxy-5-deazariboflavin => Coenzyme F420-0. 7,8-Didemethyl-8-hydroxy-5-deazariboflavin + (2S)-Lactyl-2-diphospho-5'-guanosine <=> Coenzyme F420-0 + GMP (R09398, EC 2.7.8.28). Catalysed by LPPG:FO 2-phospho-L-lactate transferase: BVU17_03985.
5) Coenzyme F420-0 => Coenzyme F420-1. Coenzyme F420-0 + GTP + L-Glutamate <=> Coenzyme F420-1 + GDP + Orthophosphate (R09399, EC 6.3.2.31). Catalysed by coenzyme F420-0:L-glutamate ligase / coenzyme F420-1:gamma-L-glutamate ligase: BVU17_13955.
6) Coenzyme F420-1 => Coenzyme F420. Coenzyme F420-1 + GTP + L-Glutamate <=> Coenzyme F420 + GDP + Orthophosphate (R09400, EC 6.3.2.34). Catalysed by coenzyme F420-0:L-glutamate ligase / coenzyme F420-1:gamma-L-glutamate ligase: BVU17_13955.

Formaldehyde assimilation, serine pathway (module M00346, partly present)
1) Glycine => L-Serine. 5,10-Methylenetetrahydrofolate + Glycine + H2O <=> Tetrahydrofolate + L-Serine (R00945, EC 2.1.2.1). Catalysed by glycine hydroxymethyltransferase: BVU17_07860.
2) L-Serine => Hydroxypyruvate. L-Serine + Glyoxylate <=> Hydroxypyruvate + Glycine (R00588, EC 2.6.1.45). Catalysed by alanine-glyoxylate transaminase / serine-glyoxylate transaminase / serine-pyruvate transaminase: BVU17_12130.
3) Hydroxypyruvate => D-Glycerate. Reaction R01388. No gene is listed for this step.
4) D-Glycerate => 2-Phospho-D-glycerate. D-Glycerate + ATP <=> 2-Phospho-D-glycerate + ADP (R08572, EC 2.7.1.165). Catalysed by glycerate 2-kinase: BVU17_16945.
5) 2-Phospho-D-glycerate <=> Phosphoenolpyruvate. 2-Phospho-D-glycerate <=> Phosphoenolpyruvate + H2O (R00658, EC 4.2.1.11). Catalysed by enolase 1/2/3: BVU17_04075.
6) Phosphoenolpyruvate => Oxaloacetate. Orthophosphate + Oxaloacetate <=> H2O + Phosphoenolpyruvate + CO2 (R00345, EC 4.1.1.31). Catalysed by phosphoenolpyruvate carboxylase: BVU17_06165.
7) Oxaloacetate => (S)-Malate. (S)-Malate + NAD+ <=> Oxaloacetate + NADH + H+ (R00342, EC 1.1.1.37). Catalysed by malate dehydrogenase: BVU17_15090.
8) (S)-Malate => L-Malyl-CoA. Reaction R01256. No gene is listed for this step.
9) L-Malyl-CoA => Glyoxylate. Reaction R00473. No gene is listed for this step.
10) Glyoxylate => Glycine. Reaction R00588 (BVU17_12130), as in step 2 of module M00346.

Serine biosynthesis, glycerate-3P => serine (module M00020, partly present)
1) 3-Phospho-D-glycerate => 3-Phosphonooxypyruvate. 3-Phospho-D-glycerate + NAD+ <=> 3-Phosphonooxypyruvate + NADH + H+ (R01513, EC 1.1.1.95). Catalysed by D-3-phosphoglycerate dehydrogenase / 2-oxoglutarate reductase: BVU17_11180, BVU17_12340, BVU17_15060.
2) 3-Phosphonooxypyruvate => O-Phospho-L-serine. Reaction R04173. No gene is listed for this step.
3) O-Phospho-L-serine => L-Serine. O-Phospho-L-serine + H2O <=> L-Serine + Orthophosphate (R00582, EC 3.1.3.3). Catalysed by phosphoserine phosphatase: BVU17_00030, BVU17_16665.

Further reactions
* 5-Formyl-5,6,7,8-tetrahydromethanopterin <=> 5,10-Methenyltetrahydromethanopterin. 5,10-Methenyltetrahydromethanopterin + H2O <=> 5-Formyl-5,6,7,8-tetrahydromethanopterin + H+ (R03464, EC 3.5.4.27). Catalysed by methenyltetrahydromethanopterin cyclohydrolase: BVU17_10515.
* 5,10-Methylenetetrahydromethanopterin => 5-Methyl-5,6,7,8-tetrahydromethanopterin. 5,10-Methylenetetrahydromethanopterin + Reduced coenzyme F420 <=> 5-Methyl-5,6,7,8-tetrahydromethanopterin + Coenzyme F420 (R04464, EC 1.5.98.2). Catalysed by 5,10-methylenetetrahydromethanopterin reductase: BVU17_13960.
* Acetate <=> Acetyl-CoA. ATP + Acetate + CoA <=> AMP + Diphosphate + Acetyl-CoA (R00235, EC 6.2.1.1). Catalysed by acetyl-CoA synthetase: BVU17_02220, BVU17_02230, BVU17_06365, BVU17_09310, BVU17_15320.
* L-Tyrosine => Tyramine. L-Tyrosine <=> Tyramine + CO2 (R00736, EC 4.1.1.25). Catalysed by tyrosine decarboxylase / aspartate 1-decarboxylase: BVU17_11320.
* (2R)-O-Phospho-3-sulfolactate => (2R)-3-Sulfolactate. (2R)-O-Phospho-3-sulfolactate + H2O <=> (2R)-3-Sulfolactate + Orthophosphate (R05789, EC 3.1.3.71). Catalysed by 2-phosphosulfolactate phosphatase: BVU17_01035.
* (2R)-3-Sulfolactate => 3-Sulfopyruvate. (2R)-3-Sulfolactate + NAD+ <=> 3-Sulfopyruvate + NADH + H+ (R07136, EC 1.1.1.37). Catalysed by malate dehydrogenase: BVU17_15090.
* Glycerone phosphate <=> D-Fructose 1,6-bisphosphate. D-Fructose 1,6-bisphosphate <=> Glycerone phosphate + D-Glyceraldehyde 3-phosphate (R01068, EC 4.1.2.13). Catalysed by fructose-bisphosphate aldolase, class I: BVU17_05285; fructose-bisphosphate aldolase / 2-amino-3,7-dideoxy-D-threo-hept-6-ulosonate synthase: BVU17_11665.
* D-Fructose 1,6-bisphosphate => D-Fructose 6-phosphate. D-Fructose 1,6-bisphosphate + H2O <=> D-Fructose 6-phosphate + Orthophosphate (R00762, EC 3.1.3.11). Catalysed by fructose-1,6-bisphosphatase I: BVU17_06905, BVU17_08405.
* L-Serine => 5,10-Methylenetetrahydromethanopterin. L-Serine + 5,6,7,8-Tetrahydromethanopterin <=> 5,10-Methylenetetrahydromethanopterin + Glycine + H2O (R09099, EC 2.1.2.1). Catalysed by glycine hydroxymethyltransferase: BVU17_07860.
* 2-Phospho-D-glycerate <=> 3-Phospho-D-glycerate (R01518, EC 5.4.2.11, 5.4.2.12). Catalysed by 2,3-bisphosphoglycerate-independent phosphoglycerate mutase: BVU17_03110; 2,3-bisphosphoglycerate-dependent phosphoglycerate mutase: BVU17_00635.
* Phosphoenolpyruvate => Enolpyruvoyl-2-diphospho-5'-guanosine. Phosphoenolpyruvate + GTP <=> Enolpyruvoyl-2-diphospho-5'-guanosine + Diphosphate (R12646, EC 2.7.7.105). Catalysed by 2-phospho-L-lactate/phosphoenolpyruvate guanylyltransferase: BVU17_02580.
* Enolpyruvoyl-2-diphospho-5'-guanosine + 7,8-Didemethyl-8-hydroxy-5-deazariboflavin => Dehydro coenzyme F420-0. Enolpyruvoyl-2-diphospho-5'-guanosine + 7,8-Didemethyl-8-hydroxy-5-deazariboflavin <=> GMP + Dehydro coenzyme F420-0 (R12648, EC 2.7.8.28). Catalysed by LPPG:FO 2-phospho-L-lactate transferase: BVU17_03985.
* Formate => CO2. Formate + NAD+ <=> H+ + CO2 + NADH (R00519, EC 1.17.1.9). Catalysed by formate dehydrogenase major subunit: BVU17_09270, BVU17_16595; formate dehydrogenase iron-sulfur subunit: BVU17_09275.
* Acetyl-CoA => Pyruvate. 2 Reduced ferredoxin + Acetyl-CoA + CO2 + 2 H+ <=> 2 Oxidized ferredoxin + Pyruvate + CoA (R01196, EC 1.2.7.1). Catalysed by pyruvate ferredoxin oxidoreductase alpha subunit: BVU17_09010; pyruvate ferredoxin oxidoreductase beta subunit: BVU17_09015.
* Pyruvate => Phosphoenolpyruvate. ATP + Pyruvate + H2O <=> AMP + Phosphoenolpyruvate + Orthophosphate (R00199, EC 2.7.9.2). Catalysed by pyruvate, water dikinase: BVU17_11310.
* Formaldehyde => Formate. Formaldehyde + NAD+ + H2O <=> Formate + NADH + H+ (R00604, EC 1.2.1.46). Catalysed by glutathione-independent formaldehyde dehydrogenase: BVU17_16580.

Modules complete in this genome
* F420 biosynthesis, archaea (M00378)
